Organism: Lysobacter capsici AZ78. Proteins placed by automatic annotation (unreviewed entries).

Sub-pathway: D-ribose 5-phosphate from beta-D-ribopyranose
Step 2 of 2: ribokinase (EC 2.7.1.15). Genes: rbsK (AZ78_1900, A0A108U871), rbsK (AZ78_2667, A0A108U9P3)
  D-ribose + ATP = D-ribose 5-phosphate + ADP + H(+) [RHEA:13697]

Pathway: D-ribose degradation (carbohydrate metabolism) in Lysobacter capsici AZ78.
